Organism: Spirodela polyrhiza
Source: MapMan bin assignment (PLAZA 5.0)

Reduction-based strategy (5):
Spipo5G0047400, Spipo21G0042300, Spipo5G0047300, Spipo30G0000600, Spipo13G0036000

Iron (35):
Spipo0G0000700 Spipo0G0000800 Spipo0G0005900 Spipo0G0154500 Spipo0G0180100 Spipo11G0049000 Spipo12G0003400 Spipo13G0024000 Spipo13G0027100 Spipo13G0027200 Spipo14G0053900 Spipo14G0054200 Spipo15G0001700 Spipo16G0007000 Spipo16G0009700 Spipo16G0016900 Spipo16G0020500 Spipo16G0029700 Spipo17G0015100 Spipo17G0016400 Spipo18G0015300 Spipo18G0036700 Spipo1G0047100 Spipo1G0071600 Spipo1G0071700
Spipo22G0028300 Spipo22G0029300 Spipo22G0040700 Spipo23G0040700 Spipo24G0014600 Spipo2G0038500 Spipo2G0107000 Spipo3G0024100 Spipo3G0024200 Spipo5G0008800

Copper (9):
Spipo29G0024000, Spipo23G0010100, Spipo29G0027200, Spipo20G0009800, Spipo0G0030200, Spipo29G0027300, Spipo3G0044800, Spipo17G0016400, Spipo23G0010200

MapMan bin: Nutrient uptake > metal homeostasis
Identifier: 25.4
Parent bin: Nutrient uptake
Child terms with annotated genes: Nutrient uptake > metal homeostasis > reduction-based strategy uptake (5); Nutrient uptake > metal homeostasis > iron (35); Nutrient uptake > metal homeostasis > copper (9)
